Phosphatidylglycerol biosynthesis in Candidatus Accumulibacter cognatus

Class: Phospholipid metabolism. Proteins placed by automatic annotation (unreviewed entries).

Sub-pathway: phosphatidylglycerol from CDP-diacylglycerol
Step 2 of 2: phosphatidylglycerophosphatase (EC 3.1.3.27). Genes: pgpA (AW06_003812, A0A080M423)
  a 1,2-diacyl-sn-glycero-3-phospho-(1'-sn-glycero-3'-phosphate) + H2O = a 1,2-diacyl-sn-glycero-3-phospho-(1'-sn-glycerol) + phosphate [RHEA:33751]
